A KEGG organism pathway
Organism: Spiractinospora alimapuensis (Prokaryotes > Bacteria > Actinomycetota > Spiractinospora)
The steps and any description are KEGG's general ones. This genome's genes are matched to them by orthology.

[Reaction sequence 1 (genes listed for only part of it)]
1. GTP => Formamidopyrimidine nucleoside triphosphate. GTP + H2O <=> Formamidopyrimidine nucleoside triphosphate (R00428, EC 3.5.4.16). Catalysed by GTP cyclohydrolase IA: folE (J4H86_19145).
2. Formamidopyrimidine nucleoside triphosphate => 2,5-Diaminopyrimidine nucleoside triphosphate. Formamidopyrimidine nucleoside triphosphate + H2O <=> 2,5-Diaminopyrimidine nucleoside triphosphate + Formate (R05046, EC 3.5.4.16). Catalysed by GTP cyclohydrolase IA: folE.
3. 2,5-Diaminopyrimidine nucleoside triphosphate <=> 2,5-Diamino-6-(5'-triphosphoryl-3',4'-trihydroxy-2'-oxopentyl)-amino-4-oxopyrimidine (R05048, EC 3.5.4.16). Catalysed by GTP cyclohydrolase IA: folE.
4. 2,5-Diamino-6-(5'-triphosphoryl-3',4'-trihydroxy-2'-oxopentyl)-amino-4-oxopyrimidine => 7,8-Dihydroneopterin 3'-triphosphate. 7,8-Dihydroneopterin 3'-triphosphate + H2O <=> 2,5-Diamino-6-(5'-triphosphoryl-3',4'-trihydroxy-2'-oxopentyl)-amino-4-oxopyrimidine (R04639, EC 3.5.4.16). Catalysed by GTP cyclohydrolase IA: folE.
5. 7,8-Dihydroneopterin 3'-triphosphate => Dihydroneopterin phosphate. Reaction R04638. No gene is listed for this step.
6. Dihydroneopterin phosphate => 7,8-Dihydroneopterin. Reaction R04621. No gene is listed for this step.
* Alternative to steps 5-6: 7,8-Dihydroneopterin 3'-triphosphate => 7,8-Dihydroneopterin. 7,8-Dihydroneopterin 3'-triphosphate + 3 H2O <=> 7,8-Dihydroneopterin + 3 Orthophosphate (R04620, EC 3.1.3.1). Catalysed by alkaline phosphatase: J4H86_02140.
7. 7,8-Dihydroneopterin => 6-(Hydroxymethyl)-7,8-dihydropterin. 7,8-Dihydroneopterin <=> Glycolaldehyde + 6-(Hydroxymethyl)-7,8-dihydropterin (R03504, EC 4.1.2.25). Catalysed by 7,8-dihydroneopterin aldolase/epimerase/oxygenase: folB (J4H86_19160).
8. 6-(Hydroxymethyl)-7,8-dihydropterin => 6-Hydroxymethyl-7,8-dihydropterin diphosphate. ATP + 6-(Hydroxymethyl)-7,8-dihydropterin <=> AMP + 6-Hydroxymethyl-7,8-dihydropterin diphosphate (R03503, EC 2.7.6.3). Catalysed by 2-amino-4-hydroxy-6-hydroxymethyldihydropteridine diphosphokinase: folK (J4H86_19165).
9. From the product of step 7: 6-(Hydroxymethyl)-7,8-dihydropterin => Dihydropteroate. 6-(Hydroxymethyl)-7,8-dihydropterin + 4-Aminobenzoate <=> Dihydropteroate + H2O (R03066, EC 2.5.1.15). Catalysed by dihydropteroate synthase: folP (J4H86_19150).
10. From the product of step 8: 6-Hydroxymethyl-7,8-dihydropterin diphosphate => Dihydropteroate. 6-Hydroxymethyl-7,8-dihydropterin diphosphate + 4-Aminobenzoate <=> Diphosphate + Dihydropteroate (R03067, EC 2.5.1.15). Catalysed by dihydropteroate synthase: folP.
11. Dihydropteroate => Dihydrofolate. ATP + Dihydropteroate + L-Glutamate <=> ADP + Orthophosphate + Dihydrofolate (R02237, EC 6.3.2.12, 6.3.2.17). Catalysed by dihydrofolate synthase / folylpolyglutamate synthase: J4H86_24805.
12. Dihydrofolate <=> Tetrahydrofolate. Reaction R00936 or R00939. No gene is listed for this step.

[Reaction sequence 2 (genes listed for only part of it)]
1. GTP => (8S)-3',8-Cyclo-7,8-dihydroguanosine 5'-triphosphate. GTP + S-Adenosyl-L-methionine + Reduced acceptor <=> (8S)-3',8-Cyclo-7,8-dihydroguanosine 5'-triphosphate + 5'-Deoxyadenosine + L-Methionine + Acceptor (R09394, EC 4.1.99.22). Catalysed by GTP 3',8-cyclase: moaA (J4H86_04220).
2. (8S)-3',8-Cyclo-7,8-dihydroguanosine 5'-triphosphate => Precursor Z. (8S)-3',8-Cyclo-7,8-dihydroguanosine 5'-triphosphate + H2O <=> Precursor Z + Diphosphate (R11372, EC 4.6.1.17). Catalysed by cyclic pyranopterin monophosphate synthase: moaC (J4H86_21365).
3. Precursor Z => Molybdopterin. Precursor Z + 2 Thiocarboxy-[sulfur-carrier protein] <=> Molybdopterin + 2 Sulfur-carrier protein (R09395, EC 2.8.1.12). Catalysed by molybdopterin synthase catalytic subunit: J4H86_10085.
4. Molybdopterin => Adenylated molybdopterin. Reaction R09726. No gene is listed for this step.
5. Adenylated molybdopterin => Molybdoenzyme molybdenum cofactor. Adenylated molybdopterin + Molybdate <=> Molybdoenzyme molybdenum cofactor + AMP + H2O (R09735, EC 2.10.1.1). Catalysed by molybdopterin molybdotransferase: J4H86_06270, J4H86_21360.

[Further reactions]
* GTP => 2,5-Diamino-6-(5-phospho-D-ribosylamino)pyrimidin-4(3H)-one. GTP + 4 H2O <=> Formate + 2,5-Diamino-6-(5-phospho-D-ribosylamino)pyrimidin-4(3H)-one + 2 Orthophosphate (R00425, EC 3.5.4.25). Catalysed by GTP cyclohydrolase II: J4H86_07190; 3,4-dihydroxy 2-butanone 4-phosphate synthase / GTP cyclohydrolase II: J4H86_07190, J4H86_05190.
* 7,8-Dihydroneopterin => 7,8-Dihydroxanthopterin. 7,8-Dihydroneopterin + Oxygen <=> 7,8-Dihydroxanthopterin + Formate + Glycolaldehyde (R11037, EC 1.13.11.81). Catalysed by 7,8-dihydroneopterin aldolase/epimerase/oxygenase: folB.
* 7,8-Dihydroneopterin <=> 7,8-Dihydromonapterin (R11073, EC 5.1.99.8). Catalysed by 7,8-dihydroneopterin aldolase/epimerase/oxygenase: folB.
* Tetrahydrofolate <=> THF-L-glutamate. ATP + Tetrahydrofolate + L-Glutamate <=> ADP + Orthophosphate + THF-L-glutamate (R00942, EC 6.3.2.17). Catalysed by dihydrofolate synthase / folylpolyglutamate synthase: J4H86_24805.
* 4a-Hydroxytetrahydrobiopterin => Dihydrobiopterin. 4a-Hydroxytetrahydrobiopterin <=> Dihydrobiopterin + H2O (R04734, EC 4.2.1.96). Catalysed by 4a-hydroxytetrahydrobiopterin dehydratase: J4H86_17680.
* THF-polyglutamate <=> THF-polyglutamate. ATP + THF-polyglutamate(n) + L-Glutamate <=> ADP + Orthophosphate + THF-polyglutamate(n+1) (R04241, EC 6.3.2.17). Catalysed by dihydrofolate synthase / folylpolyglutamate synthase: J4H86_24805.

[Compounds on the reference map, across all species]
GTP; Tetrahydrofolate; 5-Phospho-alpha-D-ribose 1-diphosphate; 4-Hydroxybenzoate; Chorismate; Glycolaldehyde; Dihydrobiopterin; Tetrahydrobiopterin; Dihydrofolate; Folate; 4-Aminobenzoate; Sepiapterin; Dihydropteroate; 5,6,7,8-Tetrahydromethanopterin; 6-(Hydroxymethyl)-7,8-dihydropterin; 2,5-Diamino-6-(5-phospho-D-ribosylamino)pyrimidin-4(3H)-one; Pyrimidodiazepine; 7,8-Dihydrobiopterin; THF-polyglutamate; 6-Pyruvoyltetrahydropterin; 6-Lactoyl-5,6,7,8-tetrahydropterin; 6-Hydroxymethyl-7,8-dihydropterin diphosphate; 7,8-Dihydroneopterin; 7,8-Dihydroneopterin 3'-triphosphate; Formamidopyrimidine nucleoside triphosphate; 2,5-Diaminopyrimidine nucleoside triphosphate; Molybdopterin; Dihydroneopterin phosphate; Neopterin; 7,8-Dihydromethanopterin; 2,5-Diamino-6-(5'-triphosphoryl-3',4'-trihydroxy-2'-oxopentyl)-amino-4-oxopyrimidine; Biopterin; THF-L-glutamate; 4-Amino-4-deoxychorismate; 4a-Hydroxytetrahydrobiopterin; 7-Cyano-7-carbaguanine; 7-Aminomethyl-7-carbaguanine; Molybdoenzyme molybdenum cofactor; Precursor Z; Tetrahydrosarcinapterin; Adenylated molybdopterin; Guanylyl molybdenum cofactor; 6-Carboxy-5,6,7,8-tetrahydropterin; 7-Carboxy-7-carbaguanine; L-threo-Tetrahydrobiopterin; 4-(beta-D-Ribofuranosyl)aniline 5'-phosphate; N-[(7,8-Dihydropterin-6-yl)methyl]-4-(beta-D-ribofuranosyl)aniline 5'-phosphate; 7,8-Dihydroneopterin 2'-phosphate; 7,8-Dihydroneopterin 2',3'-cyclic phosphate; 5,6,7,8-Tetrahydromonapterin; 7,8-Dihydromonapterin; 7,8-Dihydroxanthopterin; 7,8-Dihydromonapterin 3'-triphosphate; 4-(beta-D-Ribofuranosyl)phenol 5'-phosphate; (8S)-3',8-Cyclo-7,8-dihydroguanosine 5'-triphosphate; Cytidylyl molybdenum cofactor; Thio-molybdenum cofactor; 6-(1'-Hydroxy-2'-oxopropyl)-tetrahydropterin

The pathway described above: Folate biosynthesis - Spiractinospora alimapuensis
KEGG pathway saiu00790
Class: Metabolism > Metabolism of cofactors and vitamins

[Related pathways]
* Purine metabolism; Benzoate degradation; Phenylalanine, tyrosine and tryptophan biosynthesis; One carbon pool by folate; Methane metabolism
